Biotin metabolism - Salinigranum rubrum
KEGG pathway srub00780
Organism: Salinigranum rubrum (Prokaryotes > Archaea > Methanobacteriota > Salinigranum)
The steps and any description are KEGG's general ones. This genome's genes are matched to them by orthology.
Class: Metabolism > Metabolism of cofactors and vitamins

Biotin (vitamin H or vitamin B7) is the essential cofactor of biotin-dependent carboxylases, such as pyruvate carboxylase and acetyl-CoA carboxylase. Mammals cannot synthesize biotin, while in bacteria, fungi, and plants it is synthesized from pimelate thioester through different pathways. In E. coli and many organisms, pimelate thioester is derived from malonyl-ACP. The pathway starts with the methylation to malonyl-ACP methyl ester, followed by the fatty acid chain elongation cycle to form pimeloyl-ACP methyl ester, which is then demethylated to form pimeloyl-ACP. Pimeloyl-ACP is converted to biotin through the final four steps in the biotin bicyclic ring assembly, which are conserved among biotin-producing organisms. In B. subtilis, biotin is derived from pimeloyl-ACP formed by oxidative cleavage of long-chain acyl-ACPs. Some bacteria synthesize biotin from pimeloyl-CoA derived from pimelate. Biotin is covalently attached to biotin-dependent carboxylase by biotin protein ligase, also known as holocarboxylase synthase in mammals, to form an active holocarboxylase. After degradation of the biotinylated carboxylase into biocytin, it is further degraded by biotinidase to release free biotin, which is recycled in holocarboxylase synthesis. Biotin is catabolized by beta-oxidation of the valeric acid side chain or oxidation of sulfur in the heterocyclic ring.

Reactions
* 3-Ketoglutaryl-[acp] methyl ester => 3-Hydroxyglutaryl-[acp] methyl ester. 3-Ketoglutaryl-[acp] methyl ester + NADPH + H+ <=> 3-Hydroxyglutaryl-[acp] methyl ester + NADP+ (R10116, EC 1.1.1.100). Catalysed by 3-oxoacyl-[acyl-carrier protein] reductase: C2R22_03245, C2R22_03255, C2R22_03295, C2R22_03540, C2R22_04055, C2R22_06415, C2R22_07635, C2R22_10030, C2R22_15105, C2R22_15525.
* 3-Ketopimeloyl-[acp] methyl ester => 3-Hydroxypimeloyl-[acp] methyl ester. 3-Ketopimeloyl-[acp] methyl ester + NADPH + H+ <=> 3-Hydroxypimeloyl-[acp] methyl ester + NADP+ (R10120, EC 1.1.1.100). Catalysed by 3-oxoacyl-[acyl-carrier protein] reductase: C2R22_03245, C2R22_03255, C2R22_03295, C2R22_03540, C2R22_04055, C2R22_06415, C2R22_07635, C2R22_10030, C2R22_15105, C2R22_15525.
* Biotin => Biotinyl-5'-AMP. ATP + Biotin <=> Diphosphate + Biotinyl-5'-AMP (R01074, EC 6.3.4.15). Catalysed by BirA family transcriptional regulator, biotin operon repressor / biotin---[acetyl-CoA-carboxylase] ligase: C2R22_11790.
* Biotinyl-5'-AMP => Holo-[carboxylase]. Biotinyl-5'-AMP + Apo-[carboxylase] <=> AMP + Holo-[carboxylase] (R05145, EC 6.3.4.15). Catalysed by BirA family transcriptional regulator, biotin operon repressor / biotin---[acetyl-CoA-carboxylase] ligase: C2R22_11790.
